Menaquinone biosynthesis in Tsukamurella sputi

Class: Quinol/quinone metabolism. Proteins placed by automatic annotation (unreviewed entries).

Sub-pathway: menaquinol from 1,4-dihydroxy-2-naphthoate
Step 1 of 2: 1,4-dihydroxy-2-naphthoate polyprenyltransferase (EC 2.5.1.74). Genes: menA (FK268_16975, A0A5C5RJA5)
  an all-trans-polyprenyl diphosphate + 1,4-dihydroxy-2-naphthoate + H(+) = a 2-demethylmenaquinol + CO2 + diphosphate [RHEA:26478]
Step 2 of 2: demethylmenaquinone methyltransferase (EC 2.1.1.163). Genes: menG (FK268_16815, A0A5C5RK26)
  a 2-demethylmenaquinol + S-adenosyl-L-methionine = a menaquinol + S-adenosyl-L-homocysteine + H(+) [RHEA:42640]

Not placed at a step:
Member: o-succinylbenzoate synthase (EC 4.2.1.113). Genes: menC (FK268_16890, A0A5C5RKB4)
  (1R,6R)-6-hydroxy-2-succinyl-cyclohexa-2,4-diene-1-carboxylate = 2-succinylbenzoate + H2O [RHEA:10196]
Member: 2-succinyl-5-enolpyruvyl-6-hydroxy-3-cyclohexene-1-carboxylic-acid synthase (EC 2.2.1.9). Genes: menD (FK268_16830, A0A5C5RLI2)
  isochorismate + 2-oxoglutarate + H(+) = 5-enolpyruvoyl-6-hydroxy-2-succinyl-cyclohex-3-ene-1-carboxylate + CO2 [RHEA:25593]
Member: 1,4-dihydroxy-2-naphthoyl-CoA synthase (EC 4.1.3.36). Genes: menB (FK268_16905, A0A5C5RLV3)
  2-succinylbenzoyl-CoA + H(+) = 1,4-dihydroxy-2-naphthoyl-CoA + H2O [RHEA:26562]
